L-histidine degradation into L-glutamate in Hydrogenophaga aromaticivorans

Class: Amino-acid degradation. Proteins placed by automatic annotation (unreviewed entries).

Sub-pathway: N-formimidoyl-L-glutamate from L-histidine
Step 1 of 3: histidine ammonia-lyase (EC 4.3.1.3). Genes: hutH (F3K02_11415, A0A7Y8KXR6)
  L-histidine = trans-urocanate + NH4(+) [RHEA:21232]
Step 2 of 3: urocanate hydratase (EC 4.2.1.49). Genes: hutU (F3K02_11420, A0A7Y8KY81)
  4-imidazolone-5-propanoate = trans-urocanate + H2O [RHEA:13101]
Step 3 of 3: imidazolonepropionase (EC 3.5.2.7). Genes: hutI (F3K02_11405, A0A7Y8GVW6)
  4-imidazolone-5-propanoate + H2O = N-formimidoyl-L-glutamate [RHEA:23660]
